Dimethylallyl diphosphate biosynthesis in Helicobacter felis ATCC 49179

Class: Isoprenoid biosynthesis. Proteins placed by automatic annotation (unreviewed entries).

Sub-pathway: dimethylallyl diphosphate from (2E)-4-hydroxy-3-methylbutenyl diphosphate
Step 1 of 1: 4-hydroxy-3-methylbut-2-enyl diphosphate reductase (EC 1.17.7.4). Genes: lytB (Hfelis_09440, E7ACE1)
  isopentenyl diphosphate + 2 oxidized [2Fe-2S]-[ferredoxin] + H2O = (2E)-4-hydroxy-3-methylbut-2-enyl diphosphate + 2 reduced [2Fe-2S]-[ferredoxin] + 2 H(+) [RHEA:24488]
  dimethylallyl diphosphate + 2 oxidized [2Fe-2S]-[ferredoxin] + H2O = (2E)-4-hydroxy-3-methylbut-2-enyl diphosphate + 2 reduced [2Fe-2S]-[ferredoxin] + 2 H(+) [RHEA:24825]
